L-proline biosynthesis in Trichophyton rubrum CBS 118892

Class: Amino-acid biosynthesis. Proteins placed by automatic annotation (unreviewed entries).

Sub-pathway: L-glutamate 5-semialdehyde from L-glutamate
Step 2 of 2: glutamate-5-semialdehyde dehydrogenase (EC 1.2.1.41). Genes: TERG_04648 (F2SNY6)
  L-glutamate 5-semialdehyde + phosphate + NADP(+) = L-glutamyl 5-phosphate + NADPH + H(+) [RHEA:19541]

Sub-pathway: L-glutamate 5-semialdehyde from L-ornithine
Step 1 of 1: ornithine aminotransferase (EC 2.6.1.13). Genes: TERG_04846 (F2SQI2)
  a 2-oxocarboxylate + L-ornithine = L-glutamate 5-semialdehyde + an L-alpha-amino acid [RHEA:13877]
